# DNA replication - Metamycoplasma alkalescens
KEGG pathway mala03030
Organism: Metamycoplasma alkalescens (Prokaryotes > Bacteria > Mycoplasmatota > Metamycoplasma)
The steps and any description are KEGG's general ones. This genome's genes are matched to them by orthology.
Class: Genetic Information Processing > Replication and repair

A complex network of interacting proteins and enzymes is required for DNA replication. Generally, DNA replication follows a multistep enzymatic pathway. At the DNA replication fork, a DNA helicase (DnaB or MCM complex) precedes the DNA synthetic machinery and unwinds the duplex parental DNA in cooperation with the SSB or RPA. On the leading strand, replication occurs continuously in a 5 to 3 direction, whereas on the lagging strand, DNA replication occurs discontinuously by synthesis and joining of short Okazaki fragments. In prokaryotes, the leading strand replication apparatus consists of a DNA polymerase (pol III core), a sliding clamp (beta), and a clamp loader (gamma delta complex). The DNA primase (DnaG) is needed to form RNA primers. Normally, during replication of the lagging-strand DNA template, an RNA primer is removed either by an RNase H or by the 5 to 3 exonuclease activity of DNA pol I, and the DNA ligase joins the Okazaki fragments. In eukaryotes, three DNA polymerases (alpha, delta, and epsilon) have been identified. DNA primase forms a permanent complex with DNA polymerase alpha. PCNA and RFC function as a clamp and a clamp loader. FEN 1 and RNase H1 remove the RNA from the Okazaki fragments and DNA ligase I joins the DNA.

Genes
polC_6 (NCTC10135_01033): DNA polymerase III polC-type [K02342; EC 2.7.7.7]
dnaE_2 (NCTC10135_00936): DNA polymerase III subunit alpha [K02337; EC 2.7.7.7]
dnaX (NCTC10135_00812): DNA polymerase III subunit gamma/tau [K02343; EC 2.7.7.7]
holB (NCTC10135_00806): DNA polymerase III subunit delta [K02341; EC 2.7.7.7]
holA (NCTC10135_00584): DNA-directed DNA polymerase [K02340; EC 2.7.7.7]
dnaN_2 (NCTC10135_00004): DNA polymerase III beta chain [K02338; EC 2.7.7.7]
dnaB_1 (NCTC10135_00668): Replicative DNA helicase [K02314; EC 5.6.2.3]
dnaB_2 (NCTC10135_00714): Replicative DNA helicase [K02314; EC 5.6.2.3]
dnaC_1 (NCTC10135_00715): replicative DNA helicase [K02314; EC 5.6.2.3]
dnaC_2 (NCTC10135_00861): replicative DNA helicase [K02314; EC 5.6.2.3]
dnaC_3 (NCTC10135_00862): replicative DNA helicase [K02314; EC 5.6.2.3]
ssb_3 (NCTC10135_01198): single-stranded DNA-binding protein [K03111]
rnhB (NCTC10135_01200): ribonuclease HII [K03470; EC 3.1.26.4]
lig_1 (NCTC10135_00578): NAD(+)-dependent DNA ligase [K01972; EC 6.5.1.2]
